EMBL GEMs Cryobacterium flavum CGMCC 1 11215: Aromatic Compound degradation
Organism: Cryobacterium flavum CGMCC 1 11215
11 reactions and 6 genes.
The model file names no subsystems; reactions are grouped by the subsystem or pathway that their identifiers have in BiGG, VMH, KEGG or MetaCyc, so a group may be only a fragment of its pathway.

1. 3-hydroxypimeloyl-CoA dehydrogenase (3HOPCD), EC 1.1.1.35
   NAD+ + 3-Hydroxypimelyl-CoA <=> H+ + NADH + 3-Oxopimeloyl-CoA  (cytosol)
   Genes: WP_092338014.1

2. Oxopimelylcoa:glutarylcoa acyltransferase (OGCOAAT), EC 2.3.1.16
   CoA + 3-Oxopimeloyl-CoA <=> Acetyl-CoA + 5 H+ + Glutaryl-CoA  (cytosol)
   Genes: WP_092338016.1

3. Benzyl alcohol dehydrogenase (BZALDH), EC 1.1.1.90
   NAD+ + Benzyl alcohol <=> H+ + NADH + Benzaldehyde  (cytosol)
   Genes: WP_092338085.1

4. Benzaldehyde dehydrogenase (BZDH), EC 1.2.1.29
   H2O + NAD+ + Benzaldehyde => 2 H+ + NADH + Benzoate  (cytosol)
   Genes: WP_092341304.1

5. Succinyl:benzoate CoA transferase (SUCBZT1)
   4 H+ + Succinyl-CoA + Benzoate <=> Succinate + Benzoyl-CoA  (cytosol)
   Genes: WP_092341900.1

6. BenzoylCoA reductase (Ech associated, periplasm) 6 protons (BCR6pp)
   6 H+ [periplasm] + Benzoyl-CoA [cytosol] + Ferredoxin (reduced form 4:2) [cytosol] <=> 4 H+ [cytosol] + Cyclohexa-1,5-dienecarbonyl-CoA [cytosol] + Ferredoxin (oxidized form 4:2) [cytosol]

7. Cyclohexa-1,5-dienecarbonyl-CoA hydro-lyase (CHDCCH), EC 4.2.1.100
   H2O + Cyclohexa-1,5-dienecarbonyl-CoA <=> 6-Hydroxycyclohex-1-ene-1-carboxyl-CoA  (cytosol)

8. 6-hydroxycyclohex-1-ene-1-carbonyl CoA dehydrogenase (HOCCD), EC 1.1.1.368
   NAD+ + 6-Hydroxycyclohex-1-ene-1-carboxyl-CoA <=> 5 H+ + NADH + 6-oxocyclohex-1-ene-1-carboxyl-CoA  (cytosol)
   Genes: WP_092338799.1

9. Succinyl:4-hydroxybenzoate CoA transferase (SUCBZT2)
   4-Hydroxybenzoate + Succinyl-CoA <=> Succinate + 4 hydroxybenoyl CoA  (cytosol)
   Genes: WP_092341900.1

10. 6-oxo-cyclohex-1-ene-carbonyl-CoA hydrolase (OCHCCH), EC 3.7.1.21
   3-Hydroxypimelyl-CoA => 4 H+ + 2 H2O + 6-oxocyclohex-1-ene-1-carboxyl-CoA  (cytosol)

11. VNDH 2 (VNDH_2), EC 1.2.1.64
   H2O + NAD+ + 4-Hydroxybenzaldehyde => 4-Hydroxybenzoate + 2 H+ + NADH  (cytosol)
   Genes: WP_092341304.1